Lanosterol biosynthesis in Fusarium longipes

Class: Terpene metabolism. Proteins placed by automatic annotation (unreviewed entries).

Sub-pathway: lanosterol from farnesyl diphosphate
Step 1 of 3: squalene synthase (EC 2.5.1.21). Genes: FLONG3_2326 (A0A395T4F5)
  2 (2E,6E)-farnesyl diphosphate + NADH + H(+) = squalene + 2 diphosphate + NAD(+) [RHEA:32299]
  2 (2E,6E)-farnesyl diphosphate + NADPH + H(+) = squalene + 2 diphosphate + NADP(+) [RHEA:32295]
Step 2 of 3: squalene monooxygenase (EC 1.14.14.17). Genes: FLONG3_8745 (A0A395S3P3)
  squalene + reduced [NADPH--hemoprotein reductase] + O2 = (S)-2,3-epoxysqualene + oxidized [NADPH--hemoprotein reductase] + H2O + H(+) [RHEA:25282]
